Propanoyl-CoA degradation in Pseudovibrio exalbescens

Class: Metabolic intermediate metabolism. Proteins placed by automatic annotation (unreviewed entries).

Sub-pathway: succinyl-CoA from propanoyl-CoA
Step 1 of 3: propionyl-CoA carboxylase (EC 6.4.1.3). Genes: A3843_16685 (A0A1U7JDQ1)
  propanoyl-CoA + hydrogencarbonate + ATP = (S)-methylmalonyl-CoA + ADP + phosphate + H(+) [RHEA:23720]
